A KEGG organism pathway
Organism: Pseudoxanthomonas mexicana (Prokaryotes > Bacteria > other Gammaproteobacteria > Pseudoxanthomonas)
Genes are placed on KEGG's reference pathway by orthology. The organism may not use every step.

[Reaction sequence 1]
Step 1: UDP => dUDP. dUDP + Thioredoxin disulfide + H2O <=> Thioredoxin + UDP (R02018, EC 1.17.4.1). Catalysed by ribonucleoside-diphosphate reductase alpha chain: H4W19_10755, H4W19_13515; ribonucleoside-diphosphate reductase beta chain: H4W19_13510.
Step 2: dUDP <=> dUTP. ATP + dUDP <=> ADP + dUTP (R02331, EC 2.7.4.6). Catalysed by nucleoside-diphosphate kinase: ndk (H4W19_04925).
Step 3: dUTP => dUMP. dUTP + H2O <=> dUMP + Diphosphate (R02100, EC 3.6.1.23). Catalysed by dUTP diphosphatase: dut (H4W19_14960).
Step 4: dUMP => dTMP. dUMP + 5,10-Methylenetetrahydrofolate <=> Dihydrofolate + dTMP (R02101, EC 2.1.1.45). Catalysed by thymidylate synthase: H4W19_17450.
Step 5: dTMP => dTDP. ATP + dTMP <=> ADP + dTDP (R02094, EC 2.7.4.9). Catalysed by dTMP kinase: H4W19_01785.
Step 6: dTDP <=> dTTP. ATP + dTDP <=> ADP + dTTP (R02093, EC 2.7.4.6). Catalysed by nucleoside-diphosphate kinase: ndk.

[Reaction sequence 2]
Step 1: UMP <=> UDP. ATP + UMP <=> ADP + UDP (R00158, EC 2.7.4.22). Catalysed by uridylate kinase: H4W19_07780.
Step 2: UDP <=> UTP. ATP + UDP <=> ADP + UTP (R00156, EC 2.7.4.6). Catalysed by nucleoside-diphosphate kinase: ndk.
Step 3: UTP => CTP. ATP + UTP + Ammonia <=> ADP + Orthophosphate + CTP (R00571, EC 6.3.4.2). Catalysed by CTP synthase: H4W19_00525. Alternatively: ATP + UTP + L-Glutamine + H2O <=> ADP + Orthophosphate + CTP + L-Glutamate (R00573, EC 6.3.4.2). Catalysed by CTP synthase: H4W19_00525.
Step 4: CTP <=> CDP. ATP + CDP <=> ADP + CTP (R00570, EC 2.7.4.6). Catalysed by nucleoside-diphosphate kinase: ndk.

[Reaction sequence 3]
Step 1: ADP => dADP. dADP + Thioredoxin disulfide + H2O <=> Thioredoxin + ADP (R02017, EC 1.17.4.1). Catalysed by ribonucleoside-diphosphate reductase alpha chain: H4W19_10755, H4W19_13515; ribonucleoside-diphosphate reductase beta chain: H4W19_13510.
Step 2: dADP => dATP. ATP + dADP <=> ADP + dATP (R01137, EC 2.7.4.6). Catalysed by nucleoside-diphosphate kinase: ndk.
Step 3: New starting compound: GDP => dGDP. dGDP + Thioredoxin disulfide + H2O <=> GDP + Thioredoxin (R02019, EC 1.17.4.1). Catalysed by ribonucleoside-diphosphate reductase alpha chain: H4W19_10755, H4W19_13515; ribonucleoside-diphosphate reductase beta chain: H4W19_13510.
Step 4: dGDP => dGTP. ATP + dGDP <=> ADP + dGTP (R01857, EC 2.7.4.6). Catalysed by nucleoside-diphosphate kinase: ndk.
Step 5: New starting compound: CDP => dCDP. dCDP + Thioredoxin disulfide + H2O <=> Thioredoxin + CDP (R02024, EC 1.17.4.1). Catalysed by ribonucleoside-diphosphate reductase alpha chain: H4W19_10755, H4W19_13515; ribonucleoside-diphosphate reductase beta chain: H4W19_13510.
Step 6: dCDP <=> dCTP. ATP + dCDP <=> ADP + dCTP (R02326, EC 2.7.4.6). Catalysed by nucleoside-diphosphate kinase: ndk.
Step 7: New starting compound: UDP => dUDP. Reaction R02018 (H4W19_10755, H4W19_13515, H4W19_13510), as in step 1 of reaction sequence 1.
Step 8: dUDP <=> dUTP. Reaction R02331 (ndk), as in step 2 of reaction sequence 1.

[Reaction sequence 4]
Step 1: L-Glutamine => Carbamoyl phosphate. 2 ATP + L-Glutamine + HCO3- + H2O <=> 2 ADP + Orthophosphate + L-Glutamate + Carbamoyl phosphate (R00575, EC 6.3.5.5). Catalysed by carbamoyl-phosphate synthase large subunit: carB (H4W19_03550); carbamoyl-phosphate synthase small subunit: carA (H4W19_03545).
Step 2: Carbamoyl phosphate => N-Carbamoyl-L-aspartate. Carbamoyl phosphate + L-Aspartate <=> Orthophosphate + N-Carbamoyl-L-aspartate (R01397, EC 2.1.3.2). Catalysed by aspartate carbamoyltransferase catalytic subunit: H4W19_09000.
Step 3: N-Carbamoyl-L-aspartate <=> (S)-Dihydroorotate. (S)-Dihydroorotate + H2O <=> N-Carbamoyl-L-aspartate (R01993, EC 3.5.2.3). Catalysed by dihydroorotase: H4W19_02395.
Step 4: (S)-Dihydroorotate <=> Orotate. (S)-Dihydroorotate + Quinone <=> Orotate + Hydroquinone (R01868, EC 1.3.5.2). Catalysed by dihydroorotate dehydrogenase: H4W19_02140.
Step 5: Orotate + 5-Phospho-alpha-D-ribose 1-diphosphate <=> Orotidine 5'-phosphate. Orotidine 5'-phosphate + Diphosphate <=> Orotate + 5-Phospho-alpha-D-ribose 1-diphosphate (R01870, EC 2.4.2.10). Catalysed by orotate phosphoribosyltransferase: pyrE (H4W19_14975).
Step 6: Orotidine 5'-phosphate => UMP. Orotidine 5'-phosphate <=> UMP + CO2 (R00965, EC 4.1.1.23). Catalysed by orotidine-5'-phosphate decarboxylase: pyrF (H4W19_12340).

[Further reactions]
* 3-Oxopropanoate => 3-Hydroxypropanoate. 3-Hydroxypropanoate + NADP+ <=> 3-Oxopropanoate + NADPH + H+ (R09289, EC 1.1.1.-). Catalysed by 3-hydroxypropanoate dehydrogenase: H4W19_15610.
* Uracil => UMP. UMP + Diphosphate <=> Uracil + 5-Phospho-alpha-D-ribose 1-diphosphate (R00966, EC 2.4.2.9). Catalysed by uracil phosphoribosyltransferase: upp (H4W19_08150).
* UMP => Uridine. UMP + H2O <=> Uridine + Orthophosphate (R00963, EC 3.1.3.5). Catalysed by 5'-nucleotidase: H4W19_03275; 5'/3'-nucleotidase: surE (H4W19_00575).
* UMP => Uracil. UMP + H2O <=> Uracil + D-Ribose 5-phosphate (R12955, EC 3.2.2.10). Catalysed by pyrimidine/purine-5'-nucleotide nucleosidase: H4W19_08395.
* dUMP => dUDP. ATP + dUMP <=> ADP + dUDP (R02098, EC 2.7.4.9). Catalysed by dTMP kinase: H4W19_01785.
* dUMP => Deoxyuridine. dUMP + H2O <=> Deoxyuridine + Orthophosphate (R02102, EC 3.1.3.5). Catalysed by 5'-nucleotidase: H4W19_03275; 5'/3'-nucleotidase: surE.
* Deoxyuridine => dUMP. ATP + Deoxyuridine <=> ADP + dUMP (R02099, EC 2.7.1.21). Catalysed by thymidine kinase: H4W19_12300.
* dTMP => Thymidine. dTMP + H2O <=> Thymidine + Orthophosphate (R01569, EC 3.1.3.5). Catalysed by 5'-nucleotidase: H4W19_03275; 5'/3'-nucleotidase: surE.
* Thymidine => dTMP. ATP + Thymidine <=> ADP + dTMP (R01567, EC 2.7.1.21). Catalysed by thymidine kinase: H4W19_12300.
* dTMP => Thymine. dTMP + H2O <=> Thymine + 2-Deoxy-D-ribose 1-phosphate (R12956, EC 3.2.2.10). Catalysed by pyrimidine/purine-5'-nucleotide nucleosidase: H4W19_08395.
* dTTP => dTMP. dTTP + H2O <=> dTMP + Diphosphate (R11323, EC 3.6.1.9, 3.6.1.-). Catalysed by nucleoside triphosphate diphosphatase: mazG (H4W19_17350); nucleoside triphosphate pyrophosphatase: maf (H4W19_07920).
* UTP => UMP. UTP + H2O <=> UMP + Diphosphate (R00662, EC 3.6.1.9, 3.6.1.-). Catalysed by nucleoside triphosphate diphosphatase: mazG; nucleoside triphosphate pyrophosphatase: maf; UTP pyrophosphatase: H4W19_13420.
* CTP => CMP. CTP + H2O <=> CMP + Diphosphate (R00515, EC 3.6.1.9, 3.6.1.-). Catalysed by nucleoside triphosphate diphosphatase: mazG; nucleoside triphosphate pyrophosphatase: maf.
* CMP => Cytosine. CMP + H2O <=> Cytosine + D-Ribose 5-phosphate (R00510, EC 3.2.2.10). Catalysed by pyrimidine/purine-5'-nucleotide nucleosidase: H4W19_08395.
* Cytosine => Uracil. Cytosine + H2O <=> Uracil + Ammonia (R00974, EC 3.5.4.1). Catalysed by cytosine/creatinine deaminase: H4W19_15485.
* CMP => Cytidine. CMP + H2O <=> Cytidine + Orthophosphate (R00511, EC 3.1.3.5). Catalysed by 5'-nucleotidase: H4W19_03275; 5'/3'-nucleotidase: surE.
* CMP <=> CDP. ATP + CMP <=> ADP + CDP (R00512, EC 2.7.4.25). Catalysed by CMP/dCMP kinase: H4W19_04990.
* dCMP => Deoxycytidine. dCMP + H2O <=> Deoxycytidine + Orthophosphate (R01664, EC 3.1.3.5). Catalysed by 5'-nucleotidase: H4W19_03275; 5'/3'-nucleotidase: surE.
* dCMP <=> dCDP. ATP + dCMP <=> ADP + dCDP (R01665, EC 2.7.4.25). Catalysed by CMP/dCMP kinase: H4W19_04990.
* 2'-Deoxy-5-hydroxymethylcytidine-5'-diphosphate => 2'-Deoxy-5-hydroxymethylcytidine-5'-triphosphate. 2'-Deoxy-5-hydroxymethylcytidine-5'-diphosphate + ATP <=> 2'-Deoxy-5-hydroxymethylcytidine-5'-triphosphate + ADP (R00139, EC 2.7.4.6). Catalysed by nucleoside-diphosphate kinase: ndk.
* dCTP => dUTP. dCTP + H2O <=> dUTP + Ammonia (R02325, EC 3.5.4.13). Catalysed by dCTP deaminase: H4W19_06910.
* 5-Methylcytosine => Thymine. 5-Methylcytosine + H2O <=> Thymine + Ammonia (R01411, EC 3.5.4.1). Catalysed by cytosine/creatinine deaminase: H4W19_15485.
* 3'-UMP => Uridine. 3'-UMP + H2O <=> Uridine + Orthophosphate (R01877, EC 3.1.3.6). Catalysed by 5'/3'-nucleotidase: surE.
* 3'-CMP => Cytidine. 3'-CMP + H2O <=> Cytidine + Orthophosphate (R02370, EC 3.1.3.6). Catalysed by 5'/3'-nucleotidase: surE.

Name of this pathway: Pyrimidine metabolism - Pseudoxanthomonas mexicana
KEGG pathway pmex00240
Class: Metabolism > Nucleotide metabolism

[Modules complete in this genome]
* Pyrimidine ribonucleotide biosynthesis, UMP => UDP/UTP,CDP/CTP (M00052)
* Deoxyribonucleotide biosynthesis, ADP/GDP/CDP/UDP => dATP/dGTP/dCTP/dUTP (M00053)
* Pyrimidine deoxyribonucleotide biosynthesis, UDP => dTTP (M00938)
